L-tryptophan biosynthesis in Nostoc cycadae WK-1

Class: Amino-acid biosynthesis. Proteins placed by automatic annotation (unreviewed entries).

Sub-pathway: L-tryptophan from chorismate
Step 1 of 5: anthranilate synthase (EC 4.1.3.27). Genes: trpE (NCWK1_1180, A0A2H6LE89), NCWK1_1641 (A0A2H6LF93)
  chorismate + L-glutamine = anthranilate + pyruvate + L-glutamate + H(+) [RHEA:21732]
Step 2 of 5: anthranilate phosphoribosyltransferase (EC 2.4.2.18). Genes: trpD (NCWK1_1645, A0A2H6LF96), trpD (NCWK1_3113, A0A2H6LJF3)
  N-(5-phospho-beta-D-ribosyl)anthranilate + diphosphate = 5-phospho-alpha-D-ribose 1-diphosphate + anthranilate [RHEA:11768]
Step 3 of 5: phosphoribosylanthranilate isomerase (EC 5.3.1.24). Genes: trpF (NCWK1_0093, A0A2H6LAX0)
  N-(5-phospho-beta-D-ribosyl)anthranilate = 1-(2-carboxyphenylamino)-1-deoxy-D-ribulose 5-phosphate [RHEA:21540]
Step 4 of 5: indole-3-glycerol-phosphate synthase (EC 4.1.1.48). Genes: trpC (NCWK1_1642, A0A2H6LF94), trpC (NCWK1_2355, A0A2H6LHB4), trpC (NCWK1_4405, A0A2H6LNA6)
  1-(2-carboxyphenylamino)-1-deoxy-D-ribulose 5-phosphate + H(+) = (1S,2R)-1-C-(indol-3-yl)glycerol 3-phosphate + CO2 + H2O [RHEA:23476]
Step 5 of 5: tryptophan synthase (EC 4.2.1.20). Genes: trpB (NCWK1_1644, A0A2H6LF97), trpA (NCWK1_1643, A0A2H6LFA3), trpA (NCWK1_4868, A0A2H6LPK5), trpB (NCWK1_5195, A0A2H6LQA9)
  (1S,2R)-1-C-(indol-3-yl)glycerol 3-phosphate + L-serine = D-glyceraldehyde 3-phosphate + L-tryptophan + H2O [RHEA:10532]
